Cellular respiration > oxidative phosphorylation > NADH dehydrogenase complex > non-core modules > alpha subcomplex > component NDUFA6
Calamus simplicifolius, MapMan bin assignment (PLAZA 5.0)

Identifier: 2.4.1.4.1.5
Parent bin: Cellular respiration > oxidative phosphorylation > NADH dehydrogenase complex > non-core modules > alpha subcomplex

Genes assigned to this bin (1):
- CALSI_Maker00034058
